Nucleotides in Desulfovibrio brasiliensis JCM 12178
Subsystem of EMBL GEMs Desulfovibrio brasiliensis JCM 12178, a genome-scale metabolic model of Desulfovibrio brasiliensis JCM 12178. It holds 4 reactions and 2 genes.
The model file names no subsystems; reactions are grouped by the subsystem or pathway that their identifiers have in BiGG, VMH, KEGG or MetaCyc, so a group may be only a fragment of its pathway.

1. Adenylate kinase (d form)
   DAMP + DATP ⇌ 2 DADP  (cytosol)
   Genes: WP_054648102.1

2. Adenylate kinase
   CMP + CTP ⇌ 2 CDP  (cytosol)
   Genes: WP_054648102.1

3. Adenylate kinase
   CTP + DCMP ⇌ CDP + DCDP  (cytosol)
   Genes: WP_054648102.1

4. Sulfate adenylyltransferase, EC 2.7.7.4
   ATP + H+ + Sulfate → Adenosine 5'-phosphosulfate + Diphosphate  (cytosol)
   Genes: WP_054652276.1

Genes: WP_054648102.1, WP_054652276.1